Organism: Prunus mume
Source: PlantRegMap
Method: promoter motif matches that lie in conserved elements or pass the FunTFBS conservation filter

Targets with a functional binding site (FunTFBS) (78):
LOC103318616, LOC103319013, LOC103319642, LOC103319702, LOC103320730, LOC103321033, LOC103321791, LOC103322049, LOC103322485, LOC103323799, LOC103323848, LOC103324299, LOC103324766, LOC103324946, LOC103325447, LOC103326336, LOC103326724, LOC103326753, LOC103326991, LOC103327112, LOC103327697, LOC103328597, LOC103329539, LOC103330535, LOC103331602,
LOC103331805, LOC103332211, LOC103332288, LOC103332354, LOC103332376, LOC103332585, LOC103332924, LOC103333242, LOC103333255, LOC103333403, LOC103333970, LOC103334633, LOC103335325, LOC103335501, LOC103335548, LOC103335549, LOC103336551, LOC103336552, LOC103336929, LOC103337295, LOC103337466, LOC103337941, LOC103338000, LOC103338112, LOC103338113,
LOC103338329, LOC103338727, LOC103339004, LOC103339221, LOC103339423, LOC103339879, LOC103340095, LOC103340246, LOC103340722, LOC103340827, LOC103340922, LOC103341318, LOC103341333, LOC103341602, LOC103341704, LOC103341871, LOC103342225, LOC103342362, LOC103342876, LOC103343044, LOC103343683, LOC103344404, LOC103344559, LOC103344607, LOC103344714,
LOC107880405, TRNAR-CCU, TRNAT-UGU

Targets with a motif in a conserved element (275):
LOC103318541, LOC103318595, LOC103318623, LOC103318680, LOC103318782, LOC103318835, LOC103318880, LOC103318989, LOC103319121, LOC103319285, LOC103319447, LOC103319460, LOC103319485, LOC103319639, LOC103319758, LOC103319838, LOC103319919, LOC103319952, LOC103320173, LOC103320254, LOC103320365, LOC103320465, LOC103320489, LOC103320523, LOC103320553,
LOC103320618, LOC103320634, LOC103320673, LOC103320807, LOC103320837, LOC103320869, LOC103320884, LOC103320939, LOC103320948, LOC103320971, LOC103320992, LOC103320995, LOC103321165, LOC103321256, LOC103321464, LOC103321491, LOC103321539, LOC103321562, LOC103321755, LOC103321766, LOC103321777, LOC103321788, LOC103321789, LOC103321800, LOC103321812,
LOC103321862, LOC103322000, LOC103322026, LOC103322239, LOC103322298, LOC103322679, LOC103322886, LOC103323036, LOC103323122, LOC103323136, LOC103323255, LOC103323486, LOC103323798, LOC103324037, LOC103324041, LOC103324042, LOC103324072, LOC103324101, LOC103324215, LOC103324396, LOC103324445, LOC103324466, LOC103324488, LOC103324551, LOC103324652,
LOC103324717, LOC103324953, LOC103325057, LOC103325088, LOC103325106, LOC103325184, LOC103325421, LOC103325444, LOC103325454, LOC103325869, LOC103326077, LOC103326138, LOC103326181, LOC103326399, LOC103326692, LOC103326752, LOC103326835, LOC103326841, LOC103327007, LOC103327008, LOC103327037, LOC103327146, LOC103327168, LOC103327419, LOC103327543,
LOC103327637, LOC103327638, LOC103327734, LOC103327747, LOC103327831, LOC103327864, LOC103327959, LOC103328042, LOC103328052, LOC103328171, LOC103328172, LOC103328296, LOC103328455, LOC103328539, LOC103328773, LOC103329111, LOC103329306, LOC103329437, LOC103329754, LOC103329760, LOC103329773, LOC103329881, LOC103329959, LOC103330015, LOC103330019,
LOC103330056, LOC103330109, LOC103330110, LOC103330120, LOC103330172, LOC103330221, LOC103330289, LOC103330368, LOC103330685, LOC103330859, LOC103331047, LOC103331219, LOC103331239, LOC103331480, LOC103331670, LOC103331685, LOC103331698, LOC103331741, LOC103331770, LOC103331829, LOC103331937, LOC103332149, LOC103332151, LOC103332269, LOC103332340,
LOC103332390, LOC103332439, LOC103332664, LOC103332684, LOC103332753, LOC103332788, LOC103332832, LOC103333047, LOC103333181, LOC103333269, LOC103333335, LOC103333438, LOC103333721, LOC103333780, LOC103333956, LOC103334004, LOC103334008, LOC103334105, LOC103334106, LOC103334203, LOC103334210, LOC103334228, LOC103334508, LOC103334733, LOC103334828,
LOC103334902, LOC103334972, LOC103335084, LOC103335243, LOC103335351, LOC103335365, LOC103335458, LOC103335592, LOC103335950, LOC103336039, LOC103336068, LOC103336315, LOC103336374, LOC103336433, LOC103336476, LOC103336510, LOC103336563, LOC103336681, LOC103336794, LOC103336797, LOC103336886, LOC103336906, LOC103336946, LOC103337167, LOC103337209,
LOC103337788, LOC103337934, LOC103337947, LOC103338090, LOC103338272, LOC103338299, LOC103338350, LOC103338354, LOC103338366, LOC103338397, LOC103338422, LOC103338445, LOC103338733, LOC103338777, LOC103338923, LOC103338965, LOC103339006, LOC103339797, LOC103339848, LOC103339853, LOC103339932, LOC103339954, LOC103340250, LOC103340319, LOC103340343,
LOC103340442, LOC103340583, LOC103340610, LOC103340763, LOC103340907, LOC103340924, LOC103341034, LOC103341391, LOC103341415, LOC103341858, LOC103341885, LOC103341956, LOC103342021, LOC103342127, LOC103342143, LOC103342208, LOC103342228, LOC103342365, LOC103342373, LOC103342484, LOC103342617, LOC103342630, LOC103342808, LOC103342901, LOC103342950,
LOC103343195, LOC103343212, LOC103343499, LOC103343514, LOC103343538, LOC103343861, LOC103343871, LOC103344380, LOC103344438, LOC103344582, LOC103344631, LOC103344658, LOC103344659, LOC103344669, LOC107880781, LOC107880878, LOC107881184, LOC107881316, LOC107881603, LOC107881725, LOC107881883, rps12, TRNAG-CCC, TRNAL-UAA, TRNAN-GUU

Regulon: LOC103320511 targets
Product: uncharacterized LOC103320511
